One subsystem of KBase model GCF_000025325.1, a genome-scale metabolic model of Haloterrigena turkmenica DSM 5511: 9 reactions and 16 genes.
The model file names no subsystems; reactions are grouped by the subsystem or pathway that their identifiers have in BiGG, VMH, KEGG or MetaCyc, so a group may be only a fragment of its pathway.

- FAD + H+ + L-Malate <-> Oxaloacetate + FADH2 in the cytosol. (S)-Malate:(acceptor) oxidoreductase (EC 1.1.5.4), encoded by HTUR_RS15455. KEGG R01257.
- Phosphate + Oxaloacetate + H+ <-> H2O + CO2 + Phosphoenolpyruvate in the cytosol. phosphate:oxaloacetate carboxy-lyase (adding phosphate;phosphoenolpyruvate-forming) (EC 4.1.1.31), encoded by ppc [HTUR_RS21400] and ppc [HTUR_RS22925] and ppc [HTUR_RS12315]. KEGG R00345.
- H2O + NAD + L-Lactaldehyde <-> NADH + 2 H+ + L-Lactate in the cytosol. (S)-lactaldehyde:NAD+ oxidoreductase (EC 1.2.1.-, 1.2.1.21, 1.2.1.22), encoded by HTUR_RS05945 and HTUR_RS02495. KEGG R01446.
- 2 Cytochrome c3+ + L-Lactate <-> Pyruvate + 2 H+ + 2 Cytochrome c2+ in the cytosol. (S)-Lactate:ferricytochrome-c 2-oxidoreductase (EC 1.1.2.3), encoded by HTUR_RS14345. KEGG R00196.
- H2O + ATP + Pyruvate -> Phosphate + AMP + Phosphoenolpyruvate + 3 H+ in the cytosol. ATP:pyruvate,water phosphotransferase (EC 2.7.9.2), encoded by ppsA [HTUR_RS22920] and ppsA [HTUR_RS21535] and ppsA [HTUR_RS04000]. KEGG R00199.
- H2O + Acetylphosphate -> Phosphate + Acetate + H+ in the cytosol. Acetyl phosphate phosphohydrolase (EC 3.6.1.7), encoded by HTUR_RS12075. KEGG R00317.
- NADP + L-Malate -> NADPH + CO2 + Pyruvate in the cytosol. (S)-Malate:NADP+ oxidoreductase(oxaloacetate-decarboxylating) (EC 1.1.1.40), encoded by HTUR_RS12195 and HTUR_RS10420. KEGG R00216.
- H2O + (R)-S-Lactoylglutathione -> GSH + H+ + D-Lactate in the cytosol. (R)-S-Lactoylglutathione hydrolase (EC 3.1.2.6), encoded by HTUR_RS15595 and HTUR_RS12415 and HTUR_RS16390 and HTUR_RS06485. KEGG R01736.
- (R)-S-Lactoylglutathione <-> GSH + 2-Oxopropanal in the cytosol. (R)-S-Lactoylglutathione methylglyoxal-lyase (isomerizing) (EC 4.4.1.5), encoded by HTUR_RS22785 and HTUR_RS12005 and HTUR_RS22075. KEGG R02530.

Subsystem: Pyruvate metabolism